Pathway: Steroid degradation - Aquaspirillum sp. LM1
KEGG pathway aql00984
Organism: Aquaspirillum sp. LM1 (Prokaryotes > Bacteria > Betaproteobacteria > Aquaspirillum)
The steps and any description are KEGG's general ones. This genome's genes are matched to them by orthology.
Only part of this genome's gene assignments is listed here.
Class: Metabolism > Xenobiotics biodegradation and metabolism

## Reactions
* Androsta-1,4-diene-3,17-dione => 9alpha-Hydroxyandrosta-1,4-diene-3,17-dione. Androsta-1,4-diene-3,17-dione + 2 Reduced ferredoxin + 2 H+ + Oxygen <=> 9alpha-Hydroxyandrosta-1,4-diene-3,17-dione + 2 Oxidized ferredoxin + H2O (R09860, EC 1.14.15.30). Catalysed by 3-ketosteroid 9alpha-monooxygenase subunit B: BXU06_10045.
* 3-Hydroxy-9,10-secoandrosta-1,3,5(10)-triene-9,17-dione => 3,4-Dihydroxy-9,10-secoandrosta-1,3,5(10)-triene-9,17-dione. 3-Hydroxy-9,10-secoandrosta-1,3,5(10)-triene-9,17-dione + Reduced FMN + Oxygen <=> 3,4-Dihydroxy-9,10-secoandrosta-1,3,5(10)-triene-9,17-dione + FMN + H2O (R09819, EC 1.14.14.12). Catalysed by 3-hydroxy-9,10-secoandrosta-1,3,5(10)-triene-9,17-dione monooxygenase: BXU06_17040.
* 3-[(3aS,4S,5R,7aS)-5-Hydroxy-7a-methyl-1-oxooctahydro-1H-inden-4-yl]-3-oxopropanoyl-CoA => Acetyl-CoA + (3aS,4S,5R,7aS)-5-Hydroxy-7a-methyl-1-oxooctahydro-1H-indene-4-carboxyl-CoA. 3-[(3aS,4S,5R,7aS)-5-Hydroxy-7a-methyl-1-oxooctahydro-1H-inden-4-yl]-3-oxopropanoyl-CoA + CoA <=> (3aS,4S,5R,7aS)-5-Hydroxy-7a-methyl-1-oxooctahydro-1H-indene-4-carboxyl-CoA + Acetyl-CoA (R13479, EC 2.3.1.16). Catalysed by acetyl-CoA acyltransferase: BXU06_07655.
* 9-Carboxy-6-methyl-3,7-dioxononanoyl-CoA => Acetyl-CoA + 7-Carboxy-4-methyl-5-oxoheptanoyl-CoA. 9-Carboxy-6-methyl-3,7-dioxononanoyl-CoA + CoA <=> 7-Carboxy-4-methyl-5-oxoheptanoyl-CoA + Acetyl-CoA (R13483, EC 2.3.1.16). Catalysed by acetyl-CoA acyltransferase: BXU06_07655.
* (25R)-3-Oxocholest-4-en-26-oyl-CoA <=> (25S)-3-Oxocholest-4-en-26-oyl-CoA (R13462, EC 5.1.99.4). Catalysed by alpha-methylacyl-CoA racemase: BXU06_12085.
* 2-Hydroxy-cis-hex-2,4-dienoate => 4-Hydroxy-2-oxohexanoic acid. 2-Hydroxy-cis-hex-2,4-dienoate + H2O <=> 4-Hydroxy-2-oxohexanoic acid (R05864, EC 4.2.1.132). Catalysed by 2-oxopent-4-enoate/cis-2-oxohex-4-enoate hydratase: BXU06_16875.
* 4-Hydroxy-2-oxohexanoic acid => Pyruvate + Propanal. Propanal + Pyruvate <=> 4-Hydroxy-2-oxohexanoic acid (R05298, EC 4.1.3.43). Catalysed by 4-hydroxy-2-oxovalerate/4-hydroxy-2-oxohexanoate aldolase: BXU06_16260, BXU06_16885, BXU06_17065.
* Propanal <=> Propanoyl-CoA. Propanal + NAD+ + CoA <=> Propanoyl-CoA + NADH + H+ (R09097, EC 1.2.1.87). Catalysed by acetaldehyde/propanal dehydrogenase: BXU06_16255, BXU06_16880, BXU06_17060.
* 3,24-Dioxocholest-4-en-26-oyl-CoA => Propanoyl-CoA + 3-Oxochol-4-en-24-oyl-CoA. 3,24-Dioxocholest-4-en-26-oyl-CoA + CoA <=> 3-Oxochol-4-en-24-oyl-CoA + Propanoyl-CoA (R13467, EC 2.3.1.16). Catalysed by acetyl-CoA acyltransferase: BXU06_07655.
* 3,22-Dioxochol-4-en-24-oyl-CoA => Acetyl-CoA + 3-Oxopregnene-20-carboxyl-CoA. 3,22-Dioxochol-4-en-24-oyl-CoA + CoA <=> 3-Oxopregnene-20-carboxyl-CoA + Acetyl-CoA (R13471, EC 2.3.1.16). Catalysed by acetyl-CoA acyltransferase: BXU06_07655.
